Peptidoglycan biosynthesis in Rugamonas fusca

Class: Cell wall biogenesis. Proteins placed by automatic annotation (unreviewed entries).

Member: D-alanine--D-alanine ligase (EC 6.3.2.4). Genes: ddl (H3H36_09695, A0A7W2EGR0)
  2 D-alanine + ATP = D-alanyl-D-alanine + ADP + phosphate + H(+) [RHEA:11224]
Member: UDP-N-acetylmuramate dehydrogenase (EC 1.3.1.98). Genes: murB (H3H36_25895, A0A7W2I9P0)
  UDP-N-acetyl-alpha-D-muramate + NADP(+) = UDP-N-acetyl-3-O-(1-carboxyvinyl)-alpha-D-glucosamine + NADPH + H(+) [RHEA:12248]
Member: glutamate racemase (EC 5.1.1.3). Genes: murI (H3H36_07560, A0A7W2EFY5)
  L-glutamate = D-glutamate [RHEA:12813]
Member: UDP-N-acetylmuramoyl-L-alanine--D-glutamate ligase (EC 6.3.2.9). Genes: murD (H3H36_09715, A0A7W2EGS9)
  UDP-N-acetyl-alpha-D-muramoyl-L-alanine + D-glutamate + ATP = UDP-N-acetyl-alpha-D-muramoyl-L-alanyl-D-glutamate + ADP + phosphate + H(+) [RHEA:16429]
Member: UDP-N-acetylglucosamine 1-carboxyvinyltransferase (EC 2.5.1.7). Genes: murA (H3H36_05020, A0A7W2EF89)
  phosphoenolpyruvate + UDP-N-acetyl-alpha-D-glucosamine = UDP-N-acetyl-3-O-(1-carboxyvinyl)-alpha-D-glucosamine + phosphate [RHEA:18681]
Member: UDP-N-acetylmuramate--L-alanine ligase (EC 6.3.2.8). Genes: murC (H3H36_09700, A0A7W2EH59)
  UDP-N-acetyl-alpha-D-muramate + L-alanine + ATP = UDP-N-acetyl-alpha-D-muramoyl-L-alanine + ADP + phosphate + H(+) [RHEA:23372]
Member: UDP-N-acetylmuramoyl-L-alanyl-D-glutamate--2,6-diaminopimelate ligase (EC 6.3.2.13). Genes: murE (H3H36_09730, A0A7W2EGQ3)
  UDP-N-acetyl-alpha-D-muramoyl-L-alanyl-D-glutamate + meso-2,6-diaminopimelate + ATP = UDP-N-acetyl-alpha-D-muramoyl-L-alanyl-gamma-D-glutamyl-meso-2,6-diaminopimelate + ADP + phosphate + H(+) [RHEA:23676]
Member: peptidoglycan glycosyltransferase (EC 2.4.99.28). Genes: ftsW (H3H36_09710, A0A7W2EH13), H3H36_14940 (A0A7W2EIN6), mtgA (H3H36_19990, A0A7W2EKK7), pbpC (H3H36_22745, A0A7W2ELM4), H3H36_25670 (A0A7W2EMN6), rodA (H3H36_10575, A0A7W2I6Z0), H3H36_11750 (A0A7W2I735)
  [GlcNAc-(1->4)-Mur2Ac(oyl-L-Ala-gamma-D-Glu-L-Lys-D-Ala-D-Ala)](n)-di-trans,octa-cis-undecaprenyl diphosphate + beta-D-GlcNAc-(1->4)-Mur2Ac(oyl-L-Ala-gamma-D-Glu-L-Lys-D-Ala-D-Ala)-di-trans,octa-cis-undecaprenyl diphosphate = [GlcNAc-(1->4)-Mur2Ac(oyl-L-Ala-gamma-D-Glu-L-Lys-D-Ala-D-Ala)](n+1)-di-trans,octa-cis-undecaprenyl diphosphate + di-trans,octa-cis-undecaprenyl diphosphate + H(+) [RHEA:23708]
Member: UDP-N-acetylmuramoyl-tripeptide--D-alanyl-D-alanine ligase (EC 6.3.2.10). Genes: murF (H3H36_09725, A0A7W2EGQ8)
  D-alanyl-D-alanine + UDP-N-acetyl-alpha-D-muramoyl-L-alanyl-gamma-D-glutamyl-meso-2,6-diaminopimelate + ATP = UDP-N-acetyl-alpha-D-muramoyl-L-alanyl-gamma-D-glutamyl-meso-2,6-diaminopimeloyl-D-alanyl-D-alanine + ADP + phosphate + H(+) [RHEA:28374]
Member: phospho-N-acetylmuramoyl-pentapeptide-transferase (EC 2.7.8.13). Genes: mraY (H3H36_09720, A0A7W2EGW4)
  UDP-N-acetyl-alpha-D-muramoyl-L-alanyl-gamma-D-glutamyl-meso-2,6-diaminopimeloyl-D-alanyl-D-alanine + di-trans,octa-cis-undecaprenyl phosphate = di-trans,octa-cis-undecaprenyl diphospho-N-acetyl-alpha-D-muramoyl-L-alanyl-D-glutamyl-meso-2,6-diaminopimeloyl-D-alanyl-D-alanine + UMP [RHEA:28386]
Member: undecaprenyldiphospho-muramoylpentapeptide beta-N-acetylglucosaminyltransferase (EC 2.4.1.227). Genes: murG (H3H36_09705, A0A7W2EGW1)
  di-trans,octa-cis-undecaprenyl diphospho-N-acetyl-alpha-D-muramoyl-L-alanyl-D-glutamyl-meso-2,6-diaminopimeloyl-D-alanyl-D-alanine + UDP-N-acetyl-alpha-D-glucosamine = di-trans,octa-cis-undecaprenyl diphospho-[N-acetyl-alpha-D-glucosaminyl-(1->4)]-N-acetyl-alpha-D-muramoyl-L-alanyl-D-glutamyl-meso-2,6-diaminopimeloyl-D-alanyl-D-alanine + UDP + H(+) [RHEA:31227]
Other members. Genes: H3H36_12610 (A0A7W2EHT0), H3H36_18475 (A0A7W2EK25), murJ (H3H36_19880, A0A7W2EKJ5), amj (H3H36_24795, A0A7W2EMD8), ftsI (H3H36_09735, A0A7W2I6M8), mrdA (H3H36_10580, A0A7W2I6V6), H3H36_26050 (A0A7W2I9W5)
